(R)-pantothenate biosynthesis in Frankia casuarinae

Class: Cofactor biosynthesis. Proteins placed by automatic annotation (unreviewed entries).

Sub-pathway: (R)-pantoate from 3-methyl-2-oxobutanoate
Step 2 of 2: 2-dehydropantoate 2-reductase (EC 1.1.1.169). Genes: Francci3_1861 (Q2JBV5)
  (R)-pantoate + NADP(+) = 2-dehydropantoate + NADPH + H(+) [RHEA:16233]

Sub-pathway: (R)-pantothenate from (R)-pantoate and beta-alanine
Step 1 of 1: pantoate--beta-alanine ligase (AMP-forming) (EC 6.3.2.1). Genes: panC (Francci3_4375, Q2J4S1)
  (R)-pantoate + beta-alanine + ATP = (R)-pantothenate + AMP + diphosphate + H(+) [RHEA:10912]
